Organism: Amborella trichopoda
Source: MapMan bin assignment (PLAZA 5.0)

NatA N-terminal acetylase complex (2):
ATR0322G021, ATR0037G015

NatB N-terminal acetylase complex (2):
ATR0332G108, ATR0594G111

NatC N-terminal acetylase complex (2):
ATR0800G098, ATR0582G044

N-terminal acetylase (1):
ATR0598G099

N-terminal acetylase (1):
ATR0618G325

N-terminal acetylase (1):
ATR0048G011

N-terminal acetylase (1):
ATR0829G204

MapMan bin: Protein modification > acetylation
Identifier: 18.2
Parent bin: Protein modification
Child terms with annotated genes: Protein modification > acetylation > NatA N-terminal acetylase complex (2); Protein modification > acetylation > NatB N-terminal acetylase complex (2); Protein modification > acetylation > NatC N-terminal acetylase complex (2); Protein modification > acetylation > N-terminal acetylase (NatD) (1); Protein modification > acetylation > N-terminal acetylase (NatE) (1); Protein modification > acetylation > N-terminal acetylase (NAA70) (1); Protein modification > acetylation > N-terminal acetylase (NAA60) (1)
